Xylene degradation - Thioclava nitratireducens
KEGG pathway thw00622
Organism: Thioclava nitratireducens (Prokaryotes > Bacteria > Alphaproteobacteria > Thioclava)
The steps and any description are KEGG's general ones. This genome's genes are matched to them by orthology.
Class: Metabolism > Xenobiotics biodegradation and metabolism

## Reactions
  4-Methylcatechol => 2-Hydroxy-5-methyl-cis,cis-muconic semialdehyde. 4-Methylcatechol + Oxygen <=> 2-Hydroxy-5-methyl-cis,cis-muconic semialdehyde (R05295, EC 1.13.11.2). Catalysed by catechol 2,3-dioxygenase: BMG03_11670.
  2,3-Dihydroxytoluene => 2-Hydroxy-6-keto-2,4-heptadienoate. 2,3-Dihydroxytoluene + Oxygen <=> 2-Hydroxy-6-keto-2,4-heptadienoate (R04089, EC 1.13.11.2). Catalysed by catechol 2,3-dioxygenase: BMG03_11670.
